AGORA2 Lactobacillus ingluviei str Autruche 4: NAD metabolism
Organism: Lactobacillus ingluviei str Autruche 4
10 reactions and 7 genes.
Reactions are grouped by the subsystem they have in other AGORA2 strains.

reaction | equation | compartment | EC | gene rule | PMID
NAD Kinase | ATP + Nicotinamide adenine dinucleotide -> ADP + proton + Nicotinamide adenine dinucleotide phosphate | cytoplasm | 2.7.1.23 | BN54_RS00130 | -
NAD kinase (dTTP) | dTTP + Nicotinamide adenine dinucleotide -> dTDP + proton + Nicotinamide adenine dinucleotide phosphate | cytoplasm | 2.7.1.23 | BN54_RS00130 | -
Purine-Nucleoside Phosphorylase | hydrogenphosphate + N-Ribosylnicotinamide <-> proton + Nicotinamide + alpha-D-Ribose 1-phosphate | cytoplasm | 2.4.2.-, 2.4.2.1 | BN54_RS04000 | -
nicotinamidase | Water + Nicotinamide -> Nicotinate + Ammonium | cytoplasm | 3.5.1.19 | BN54_RS00580 | -
NAPRTase | proton + Nicotinate + 5-Phospho-alpha-D-ribose 1-diphosphate -> Nicotinate D-ribonucleotide + Diphosphate | cytoplasm | 2.4.2.11 | BN54_RS09245 | -
Nicotinate-Nucleotide Adenylyltransferase | ATP + proton + Nicotinate D-ribonucleotide -> Deamino-NAD+ + Diphosphate | cytoplasm | 2.7.7.1, 2.7.7.18 | BN54_RS03180 | -
NAD synthase (nh3) | ATP + Deamino-NAD+ + Ammonium -> AMP + proton + Nicotinamide adenine dinucleotide + Diphosphate | cytoplasm | 6.3.1.5, 6.3.5.1 | BN54_RS09240 | -
Nicotinate-nucleotide dimethylbenzimidazole phosphoribosyltransferase | 5,6-Dimethylbenzimidazole + Nicotinate D-ribonucleotide -> N1-(5-Phospho-alpha-D-ribosyl)-5,6-dimethylbenzimidazole + proton + Nicotinate | cytoplasm | 2.4.2.21 | - | -
nucleotide phosphatase | proton + Nicotinate + alpha-D-Ribose 1-phosphate <-> Nicotinate D-ribonucleoside + hydrogenphosphate | cytoplasm | 2.4.2.1 | BN54_RS04000 | -
Nicotinate D-Ribonucleotide Phosphohydrolase | Water + Nicotinate D-ribonucleotide -> Nicotinate D-ribonucleoside + hydrogenphosphate | cytoplasm | 3.1.3.-, 3.1.3.5 | BN54_RS02830 | -

Genes: BN54_RS00130, BN54_RS09240, BN54_RS09245, BN54_RS00580, BN54_RS03180, BN54_RS04000, BN54_RS02830